Pathway: Purine metabolism - Vibrio qinghaiensis
KEGG pathway vqi00230
Organism: Vibrio qinghaiensis (Prokaryotes > Bacteria > other Gammaproteobacteria > Vibrio)
Genes are placed on KEGG's reference pathway by orthology. The organism may not use every step.
Class: Metabolism > Nucleotide metabolism

[De novo purine biosynthesis, PRPP + glutamine => IMP (module M00048, complete in this genome)]
Step 1: 5-Phospho-alpha-D-ribose 1-diphosphate + L-Glutamine => 5-Phosphoribosylamine. 5-Phosphoribosylamine + Diphosphate + L-Glutamate <=> L-Glutamine + 5-Phospho-alpha-D-ribose 1-diphosphate + H2O (R01072, EC 2.4.2.14). Catalysed by amidophosphoribosyltransferase: CCZ37_04250.
Step 2: 5-Phosphoribosylamine => 5'-Phosphoribosylglycinamide. ATP + 5-Phosphoribosylamine + Glycine <=> ADP + Orthophosphate + 5'-Phosphoribosylglycinamide (R04144, EC 6.3.4.13). Catalysed by phosphoribosylamine---glycine ligase: CCZ37_12175.
Step 3: 5'-Phosphoribosylglycinamide => 5'-Phosphoribosyl-N-formylglycinamide. 10-Formyltetrahydrofolate + 5'-Phosphoribosylglycinamide <=> Tetrahydrofolate + 5'-Phosphoribosyl-N-formylglycinamide (R04325, EC 2.1.2.2). Catalysed by phosphoribosylglycinamide formyltransferase 1: CCZ37_09750. Alternatively: Formate + ATP + 5'-Phosphoribosylglycinamide <=> ADP + Orthophosphate + 5'-Phosphoribosyl-N-formylglycinamide (R06974, EC 6.3.1.21). Catalysed by phosphoribosylglycinamide formyltransferase 2: CCZ37_05320.
Step 4: 5'-Phosphoribosyl-N-formylglycinamide => 2-(Formamido)-N1-(5'-phosphoribosyl)acetamidine. ATP + 5'-Phosphoribosyl-N-formylglycinamide + L-Glutamine + H2O <=> ADP + Orthophosphate + 2-(Formamido)-N1-(5'-phosphoribosyl)acetamidine + L-Glutamate (R04463, EC 6.3.5.3). Catalysed by phosphoribosylformylglycinamidine synthase: CCZ37_03625.
Step 5: 2-(Formamido)-N1-(5'-phosphoribosyl)acetamidine => Aminoimidazole ribotide. ATP + 2-(Formamido)-N1-(5'-phosphoribosyl)acetamidine <=> ADP + Orthophosphate + Aminoimidazole ribotide (R04208, EC 6.3.3.1). Catalysed by phosphoribosylformylglycinamidine cyclo-ligase: CCZ37_09745.
Step 6: Aminoimidazole ribotide => 5-Carboxyamino-1-(5-phospho-D-ribosyl)imidazole. ATP + Aminoimidazole ribotide + HCO3- <=> ADP + Orthophosphate + 5-Carboxyamino-1-(5-phospho-D-ribosyl)imidazole (R07404, EC 6.3.4.18). Catalysed by 5-(carboxyamino)imidazole ribonucleotide synthase: CCZ37_00195.
Step 7: 5-Carboxyamino-1-(5-phospho-D-ribosyl)imidazole <=> 1-(5-Phospho-D-ribosyl)-5-amino-4-imidazolecarboxylate (R07405, EC 5.4.99.18). Catalysed by 5-(carboxyamino)imidazole ribonucleotide mutase: purE (CCZ37_00200).
Step 8: 1-(5-Phospho-D-ribosyl)-5-amino-4-imidazolecarboxylate <=> 1-(5'-Phosphoribosyl)-5-amino-4-(N-succinocarboxamide)-imidazole. ATP + 1-(5-Phospho-D-ribosyl)-5-amino-4-imidazolecarboxylate + L-Aspartate <=> ADP + Orthophosphate + 1-(5'-Phosphoribosyl)-5-amino-4-(N-succinocarboxamide)-imidazole (R04591, EC 6.3.2.6). Catalysed by phosphoribosylaminoimidazole-succinocarboxamide synthase: CCZ37_07765.
Step 9: 1-(5'-Phosphoribosyl)-5-amino-4-(N-succinocarboxamide)-imidazole <=> 1-(5'-Phosphoribosyl)-5-amino-4-imidazolecarboxamide. 1-(5'-Phosphoribosyl)-5-amino-4-(N-succinocarboxamide)-imidazole <=> Fumarate + 1-(5'-Phosphoribosyl)-5-amino-4-imidazolecarboxamide (R04559, EC 4.3.2.2). Catalysed by adenylosuccinate lyase: CCZ37_07695.
Step 10: 1-(5'-Phosphoribosyl)-5-amino-4-imidazolecarboxamide => 1-(5'-Phosphoribosyl)-5-formamido-4-imidazolecarboxamide. 10-Formyltetrahydrofolate + 1-(5'-Phosphoribosyl)-5-amino-4-imidazolecarboxamide <=> Tetrahydrofolate + 1-(5'-Phosphoribosyl)-5-formamido-4-imidazolecarboxamide (R04560, EC 2.1.2.3). Catalysed by phosphoribosylaminoimidazolecarboxamide formyltransferase / IMP cyclohydrolase: purH (CCZ37_12170).
Step 11: 1-(5'-Phosphoribosyl)-5-formamido-4-imidazolecarboxamide <=> IMP. IMP + H2O <=> 1-(5'-Phosphoribosyl)-5-formamido-4-imidazolecarboxamide (R01127, EC 3.5.4.10). Catalysed by phosphoribosylaminoimidazolecarboxamide formyltransferase / IMP cyclohydrolase: purH.

[Guanine ribonucleotide biosynthesis, IMP => GDP,GTP (module M00050, complete in this genome)]
Step 1: IMP => Xanthosine 5'-phosphate. IMP + NAD+ + H2O <=> Xanthosine 5'-phosphate + NADH + H+ (R01130, EC 1.1.1.205). Catalysed by IMP dehydrogenase: CCZ37_03390.
Step 2: Xanthosine 5'-phosphate => GMP. ATP + Xanthosine 5'-phosphate + Ammonia <=> AMP + Diphosphate + GMP (R01230, EC 6.3.5.2). Catalysed by GMP synthase (glutamine-hydrolysing): CCZ37_03395. Alternatively: ATP + Xanthosine 5'-phosphate + L-Glutamine + H2O <=> AMP + Diphosphate + GMP + L-Glutamate (R01231, EC 6.3.5.2). Catalysed by GMP synthase (glutamine-hydrolysing): CCZ37_03395.
Step 3: GMP <=> GDP. ATP + GMP <=> ADP + GDP (R00332, EC 2.7.4.8). Catalysed by guanylate kinase: CCZ37_00510.
Step 4: GDP <=> GTP. ATP + GDP <=> ADP + GTP (R00330, EC 2.7.4.6). Catalysed by nucleoside-diphosphate kinase: CCZ37_03340.

[Adenine ribonucleotide biosynthesis, IMP => ADP,ATP (module M00049, complete in this genome)]
Step 1: IMP => N6-(1,2-Dicarboxyethyl)-AMP. GTP + IMP + L-Aspartate <=> GDP + Orthophosphate + N6-(1,2-Dicarboxyethyl)-AMP (R01135, EC 6.3.4.4). Catalysed by adenylosuccinate synthase: CCZ37_11505, CCZ37_18235.
Step 2: N6-(1,2-Dicarboxyethyl)-AMP => AMP. N6-(1,2-Dicarboxyethyl)-AMP <=> Fumarate + AMP (R01083, EC 4.3.2.2). Catalysed by adenylosuccinate lyase: CCZ37_07695.
Step 3: AMP <=> ADP. ATP + AMP <=> 2 ADP (R00127, EC 2.7.4.3). Catalysed by adenylate kinase: CCZ37_04170.
Step 4: ADP <=> ATP. ATP + NDP <=> ADP + Nucleoside triphosphate (R00331, EC 2.7.4.6). Catalysed by nucleoside-diphosphate kinase: CCZ37_03340.

[Deoxyribonucleotide biosynthesis, ADP/GDP/CDP/UDP => dATP/dGTP/dCTP/dUTP (module M00053, complete in this genome)]
Step 1: ADP => dADP. dADP + Thioredoxin disulfide + H2O <=> Thioredoxin + ADP (R02017, EC 1.17.4.1). Catalysed by ribonucleoside-diphosphate reductase alpha chain: CCZ37_05995; ribonucleoside-diphosphate reductase beta chain: CCZ37_05990.
Step 2: dADP <=> dATP. ATP + dADP <=> ADP + dATP (R01137, EC 2.7.4.6). Catalysed by nucleoside-diphosphate kinase: CCZ37_03340.
Step 3: New starting compound: GDP => dGDP. dGDP + Thioredoxin disulfide + H2O <=> GDP + Thioredoxin (R02019, EC 1.17.4.1). Catalysed by ribonucleoside-diphosphate reductase alpha chain: CCZ37_05995; ribonucleoside-diphosphate reductase beta chain: CCZ37_05990.
Step 4: dGDP <=> dGTP. ATP + dGDP <=> ADP + dGTP (R01857, EC 2.7.4.6). Catalysed by nucleoside-diphosphate kinase: CCZ37_03340.
Step 5: New starting compound: CDP => dCDP. dCDP + Thioredoxin disulfide + H2O <=> Thioredoxin + CDP (R02024, EC 1.17.4.1). Catalysed by ribonucleoside-diphosphate reductase alpha chain: CCZ37_05995; ribonucleoside-diphosphate reductase beta chain: CCZ37_05990.
Step 6: dCDP => dCTP. ATP + dCDP <=> ADP + dCTP (R02326, EC 2.7.4.6). Catalysed by nucleoside-diphosphate kinase: CCZ37_03340.
Step 7: New starting compound: UDP => dUDP. dUDP + Thioredoxin disulfide + H2O <=> Thioredoxin + UDP (R02018, EC 1.17.4.1). Catalysed by ribonucleoside-diphosphate reductase alpha chain: CCZ37_05995; ribonucleoside-diphosphate reductase beta chain: CCZ37_05990.
Step 8: dUDP => dUTP. ATP + dUDP <=> ADP + dUTP (R02331, EC 2.7.4.6). Catalysed by nucleoside-diphosphate kinase: CCZ37_03340.

[Adenine ribonucleotide degradation, AMP => Urate (module M00958, partly present)]
Step 1: AMP => IMP. Reaction R00181. No gene is listed for this step.
Step 2: IMP => Inosine. IMP + H2O <=> Inosine + Orthophosphate (R01126, EC 3.1.3.5). Catalysed by 5'-nucleotidase: CCZ37_15580; 5'/3'-nucleotidase: CCZ37_02190; 5'-nucleotidase / UDP-sugar diphosphatase: ushA (CCZ37_09435).
Step 3: From the substrate of step 1: AMP => Adenosine. AMP + H2O <=> Adenosine + Orthophosphate (R00183, EC 3.1.3.5). Catalysed by 5'-nucleotidase: CCZ37_15580; 5'/3'-nucleotidase: CCZ37_02190; 5'-nucleotidase / UDP-sugar diphosphatase: ushA.
Step 4: Adenosine => Inosine. Adenosine + H2O <=> Inosine + Ammonia (R01560, EC 3.5.4.4). Catalysed by adenosine deaminase: CCZ37_00300; purine-nucleoside/S-methyl-5'-thioadenosine phosphorylase / adenosine deaminase: CCZ37_03125.
Step 5: Inosine <=> Hypoxanthine. Inosine + Orthophosphate <=> Hypoxanthine + alpha-D-Ribose 1-phosphate (R01863, EC 2.4.2.1). Catalysed by purine-nucleoside phosphorylase: deoD (CCZ37_10265), deoD (CCZ37_18275); purine-nucleoside/S-methyl-5'-thioadenosine phosphorylase / adenosine deaminase: CCZ37_03125; purine/pyrimidine-nucleoside phosphorylase: CCZ37_14150.
Step 6: Hypoxanthine => Xanthine. Reaction R01768 or R01769. No gene is listed for this step.
Step 7: Xanthine => Urate. Reaction R02103 or R02107. No gene is listed for this step.

[Guanine ribonucleotide degradation, GMP => Urate (module M00959, partly present)]
Step 1: GMP => Guanosine. GMP + H2O <=> Guanosine + Orthophosphate (R01227, EC 3.1.3.5). Catalysed by 5'-nucleotidase: CCZ37_15580; 5'/3'-nucleotidase: CCZ37_02190; 5'-nucleotidase / UDP-sugar diphosphatase: ushA.
Step 2: Guanosine <=> Guanine. Guanosine + Orthophosphate <=> Guanine + alpha-D-Ribose 1-phosphate (R02147, EC 2.4.2.1). Catalysed by purine-nucleoside phosphorylase: deoD; purine-nucleoside/S-methyl-5'-thioadenosine phosphorylase / adenosine deaminase: CCZ37_03125; purine/pyrimidine-nucleoside phosphorylase: CCZ37_14150.
Step 3: Guanine => Xanthine. Reaction R01676. No gene is listed for this step.
Step 4: Xanthine => Urate. Reaction R02103 or R02107. No gene is listed for this step.

[Further reactions]
  D-Ribose 5-phosphate => 5-Phospho-alpha-D-ribose 1-diphosphate. ATP + D-Ribose 5-phosphate <=> AMP + 5-Phospho-alpha-D-ribose 1-diphosphate (R01049, EC 2.7.6.1). Catalysed by ribose-phosphate pyrophosphokinase: CCZ37_09480.
  1-(5'-Phosphoribosyl)-5-amino-4-imidazolecarboxamide <=> 5-Amino-4-imidazolecarboxyamide. 1-(5'-Phosphoribosyl)-5-amino-4-imidazolecarboxamide + Diphosphate <=> 5-Amino-4-imidazolecarboxyamide + 5-Phospho-alpha-D-ribose 1-diphosphate (R04378, EC 2.4.2.7). Catalysed by adenine phosphoribosyltransferase: CCZ37_08335.
  AMP => Adenine. AMP + H2O <=> Adenine + D-Ribose 5-phosphate (R00182, EC 3.2.2.4). Catalysed by pyrimidine/purine-5'-nucleotide nucleosidase: CCZ37_03750.
  Hypoxanthine => IMP. IMP + Diphosphate <=> Hypoxanthine + 5-Phospho-alpha-D-ribose 1-diphosphate (R01132, EC 2.4.2.8). Catalysed by hypoxanthine phosphoribosyltransferase: hpt (CCZ37_02475).
  Adenine <=> Deoxyadenosine. Deoxyadenosine + Orthophosphate <=> Adenine + 2-Deoxy-D-ribose 1-phosphate (R02557, EC 2.4.2.1). Catalysed by purine-nucleoside phosphorylase: deoD.
  dAMP <=> dADP. ATP + dAMP <=> ADP + dADP (R01547, EC 2.7.4.3). Catalysed by adenylate kinase: CCZ37_04170.
  dAMP <=> Deoxyadenosine. dAMP + H2O <=> Deoxyadenosine + Orthophosphate (R02088, EC 3.1.3.5, 3.1.3.89). Catalysed by 5'-nucleotidase: CCZ37_15580; 5'/3'-nucleotidase: CCZ37_02190; 5'-deoxynucleotidase: CCZ37_08620; 5'-nucleotidase / UDP-sugar diphosphatase: ushA.
  Deoxyadenosine => Deoxyinosine. Deoxyadenosine + H2O <=> Deoxyinosine + Ammonia (R02556, EC 3.5.4.4). Catalysed by adenosine deaminase: CCZ37_00300.
  Deoxyinosine <=> Hypoxanthine. Deoxyinosine + Orthophosphate <=> Hypoxanthine + 2-Deoxy-D-ribose 1-phosphate (R02748, EC 2.4.2.1). Catalysed by purine-nucleoside phosphorylase: deoD.
  AMP <=> Adenine. AMP + Diphosphate <=> Adenine + 5-Phospho-alpha-D-ribose 1-diphosphate (R00190, EC 2.4.2.7). Catalysed by adenine phosphoribosyltransferase: CCZ37_08335.
  Inosine <=> IMP. ATP + Inosine <=> ADP + IMP (R01131, EC 2.7.1.73). Catalysed by inosine kinase: CCZ37_07675, CCZ37_14885.
  Adenosine <=> Adenine. Adenosine + Orthophosphate <=> Adenine + alpha-D-Ribose 1-phosphate (R01561, EC 2.4.2.1). Catalysed by purine-nucleoside phosphorylase: deoD; purine-nucleoside/S-methyl-5'-thioadenosine phosphorylase / adenosine deaminase: CCZ37_03125; purine/pyrimidine-nucleoside phosphorylase: CCZ37_14150.
  Xanthine => Xanthosine 5'-phosphate. Xanthosine 5'-phosphate + Diphosphate <=> Xanthine + 5-Phospho-alpha-D-ribose 1-diphosphate (R02142, EC 2.4.2.22, 2.4.2.8). Catalysed by hypoxanthine phosphoribosyltransferase: hpt; xanthine phosphoribosyltransferase: CCZ37_09990.
  Xanthosine 5'-phosphate => Xanthosine. Xanthosine 5'-phosphate + H2O <=> Xanthosine + Orthophosphate (R02719, EC 3.1.3.5). Catalysed by 5'-nucleotidase: CCZ37_15580; 5'/3'-nucleotidase: CCZ37_02190; 5'-nucleotidase / UDP-sugar diphosphatase: ushA.
  Xanthosine <=> Xanthine. Xanthosine + Orthophosphate <=> Xanthine + alpha-D-Ribose 1-phosphate (R02297, EC 2.4.2.1). Catalysed by purine-nucleoside phosphorylase: deoD; purine/pyrimidine-nucleoside phosphorylase: CCZ37_14150.
  Carbamoyl phosphate => HCO3- + Ammonia. ATP + Ammonia + HCO3- <=> ADP + Carbamoyl phosphate + H2O (R00150, EC 2.7.2.2). Catalysed by carbamate kinase: arcC (CCZ37_12030).
  P1,P4-Bis(5'-adenosyl)tetraphosphate => ADP. P1,P4-Bis(5'-adenosyl)tetraphosphate + H2O <=> 2 ADP (R00125, EC 3.6.1.41). Catalysed by bis(5'-nucleosyl)-tetraphosphatase (symmetrical): apaH (CCZ37_01700).
  ATP => AMP. ATP + H2O <=> AMP + Diphosphate (R00087, EC 3.6.1.9). Catalysed by nucleoside triphosphate diphosphatase: CCZ37_10735.
  ATP => 3',5'-Cyclic AMP. ATP <=> 3',5'-Cyclic AMP + Diphosphate (R00089, EC 4.6.1.1). Catalysed by adenylate cyclase, class 1: CCZ37_00620.
  3',5'-Cyclic AMP => AMP. 3',5'-Cyclic AMP + H2O <=> AMP (R00191, EC 3.1.4.53). Catalysed by 3',5'-cyclic-AMP phosphodiesterase: CCZ37_10655.
  ATP => dATP. ATP + Formate <=> dATP + CO2 + H2O (R11634, EC 1.1.98.6). Catalysed by ribonucleoside-triphosphate reductase (formate): CCZ37_15385.
  GMP => IMP. IMP + Ammonia + NADP+ <=> GMP + NADPH + H+ (R01134, EC 1.7.1.7). Catalysed by GMP reductase: CCZ37_14350.
  GMP <=> Guanosine. ATP + Guanosine <=> ADP + GMP (R01228, EC 2.7.1.73). Catalysed by inosine kinase: CCZ37_07675, CCZ37_14885.
  Guanine => GMP. GMP + Diphosphate <=> Guanine + 5-Phospho-alpha-D-ribose 1-diphosphate (R01229, EC 2.4.2.22, 2.4.2.8). Catalysed by hypoxanthine phosphoribosyltransferase: hpt; xanthine phosphoribosyltransferase: CCZ37_09990.
  dGTP => dGMP. dGTP + H2O <=> dGMP + Diphosphate (R01855, EC 3.6.1.-). Catalysed by XTP/dITP diphosphohydrolase: CCZ37_01810.
  dGMP <=> Deoxyguanosine. dGMP + H2O <=> Deoxyguanosine + Orthophosphate (R01968, EC 3.1.3.5, 3.1.3.89). Catalysed by 5'-nucleotidase: CCZ37_15580; 5'/3'-nucleotidase: CCZ37_02190; 5'-deoxynucleotidase: CCZ37_08620; 5'-nucleotidase / UDP-sugar diphosphatase: ushA.
  dGMP <=> dGDP. ATP + dGMP <=> ADP + dGDP (R02090, EC 2.7.4.8). Catalysed by guanylate kinase: CCZ37_00510.
  N6-Succino-2-amino-2'-deoxyadenylate => dZMP. N6-Succino-2-amino-2'-deoxyadenylate <=> dZMP + Fumarate (R12851, EC 4.3.2.2). Catalysed by adenylosuccinate lyase: CCZ37_07695.
  dZMP => dZDP. dZMP + ATP <=> dZDP + ADP (R12852, EC 2.7.4.8). Catalysed by guanylate kinase: CCZ37_00510.
  dZDP => dZTP. dZDP + ATP <=> dZTP + ADP (R12853, EC 2.7.4.6). Catalysed by nucleoside-diphosphate kinase: CCZ37_03340.
  Deoxyguanosine <=> Guanine. Deoxyguanosine + Orthophosphate <=> Guanine + 2-Deoxy-D-ribose 1-phosphate (R01969, EC 2.4.2.1). Catalysed by purine-nucleoside phosphorylase: deoD.
  dGTP => Deoxyguanosine. dGTP + H2O <=> Deoxyguanosine + Triphosphate (R01856, EC 3.1.5.1). Catalysed by dGTPase: CCZ37_08625.
  GTP => GMP. GTP + H2O <=> GMP + Diphosphate (R00426, EC 3.6.1.9). Catalysed by nucleoside triphosphate diphosphatase: CCZ37_10735.
  GTP => Guanosine 3'-diphosphate 5'-triphosphate. ATP + GTP <=> AMP + Guanosine 3'-diphosphate 5'-triphosphate (R00429, EC 2.7.6.5). Catalysed by GTP pyrophosphokinase: CCZ37_10740; GTP diphosphokinase / guanosine-3',5'-bis(diphosphate) 3'-diphosphatase: CCZ37_00500.
  Guanosine 3'-diphosphate 5'-triphosphate <=> Guanosine 3',5'-bis(diphosphate). Guanosine 3'-diphosphate 5'-triphosphate + H2O <=> Guanosine 3',5'-bis(diphosphate) + Orthophosphate (R03409, EC 3.6.1.11, 3.6.1.40). Catalysed by exopolyphosphatase / guanosine-5'-triphosphate,3'-diphosphate pyrophosphatase: CCZ37_00520, ppx (CCZ37_03200).
  Guanosine 3',5'-bis(diphosphate) <=> GDP. Guanosine 3',5'-bis(diphosphate) + H2O <=> GDP + Diphosphate (R00336, EC 3.1.7.2). Catalysed by GTP diphosphokinase / guanosine-3',5'-bis(diphosphate) 3'-diphosphatase: CCZ37_00500.
  GTP => 3',5'-Cyclic GMP. GTP <=> 3',5'-Cyclic GMP + Diphosphate (R00434, EC 4.6.1.1). Catalysed by adenylate cyclase, class 1: CCZ37_00620.
  GTP => dGTP. GTP + Formate <=> dGTP + CO2 + H2O (R11633, EC 1.1.98.6). Catalysed by ribonucleoside-triphosphate reductase (formate): CCZ37_15385.
  ITP => IDP. ITP + H2O <=> IDP + Orthophosphate (R00719, EC 3.6.1.73). Catalysed by inosine/xanthosine triphosphatase: CCZ37_03090.
  IDP <=> ITP. ATP + IDP <=> ADP + ITP (R00722, EC 2.7.4.6). Catalysed by nucleoside-diphosphate kinase: CCZ37_03340.
  ITP => IMP. ITP + H2O <=> IMP + Diphosphate (R00720, EC 3.6.1.66). Catalysed by XTP/dITP diphosphohydrolase: CCZ37_01810; nucleoside triphosphate diphosphatase: CCZ37_10735.
  ADP-ribose => D-Ribose 5-phosphate. ADP-ribose + H2O <=> AMP + D-Ribose 5-phosphate (R01054, EC 3.6.1.13, 3.6.1.-). Catalysed by ADP-ribose diphosphatase: CCZ37_10665, CCZ37_14990; ADP compounds hydrolase: CCZ37_00435.
  alpha-D-Ribose 1-phosphate <=> D-Ribose 5-phosphate (R01057, EC 5.4.2.2, 5.4.2.7). Catalysed by phosphoglucomutase: CCZ37_09095; phosphopentomutase: CCZ37_10270.
  XTP => Xanthosine 5'-phosphate. XTP + H2O <=> Xanthosine 5'-phosphate + Diphosphate (R02720, EC 3.6.1.66). Catalysed by XTP/dITP diphosphohydrolase: CCZ37_01810.
  dIDP <=> dITP. ATP + dIDP <=> ADP + dITP (R03530, EC 2.7.4.6). Catalysed by nucleoside-diphosphate kinase: CCZ37_03340.
  dITP => 2'-Deoxyinosine 5'-phosphate. dITP + H2O <=> 2'-Deoxyinosine 5'-phosphate + Diphosphate (R03531, EC 3.6.1.66). Catalysed by XTP/dITP diphosphohydrolase: CCZ37_01810.
  2',3'-Cyclic AMP => 3'-AMP. 2',3'-Cyclic AMP + H2O <=> 3'-AMP (R03537, EC 3.1.4.16). Catalysed by 2',3'-cyclic-nucleotide 2'-phosphodiesterase / 3'-nucleotidase: cpdB (CCZ37_11315).
  3'-AMP => Adenosine. 3'-AMP + H2O <=> Adenosine + Orthophosphate (R01562, EC 3.1.3.6). Catalysed by 2',3'-cyclic-nucleotide 2'-phosphodiesterase / 3'-nucleotidase: cpdB; 5'/3'-nucleotidase: CCZ37_02190.
  2',3'-Cyclic GMP => Guanosine 3'-phosphate. 2',3'-Cyclic GMP + H2O <=> Guanosine 3'-phosphate (R05135, EC 3.1.4.16). Catalysed by 2',3'-cyclic-nucleotide 2'-phosphodiesterase / 3'-nucleotidase: cpdB.
  Guanosine 3'-phosphate => Guanosine. Guanosine 3'-phosphate + H2O <=> Guanosine + Orthophosphate (R02148, EC 3.1.3.6). Catalysed by 2',3'-cyclic-nucleotide 2'-phosphodiesterase / 3'-nucleotidase: cpdB; 5'/3'-nucleotidase: CCZ37_02190.
  Sulfate => Adenylyl sulfate. ATP + Sulfate <=> Diphosphate + Adenylyl sulfate (R00529, EC 2.7.7.4). Catalysed by sulfate adenylyltransferase subunit 1: CCZ37_11300; sulfate adenylyltransferase subunit 2: CCZ37_11305.
  Adenylyl sulfate => 3'-Phosphoadenylyl sulfate. ATP + Adenylyl sulfate <=> ADP + 3'-Phosphoadenylyl sulfate (R00509, EC 2.7.1.25). Catalysed by adenylylsulfate kinase: cysC (CCZ37_11295).

[Modules complete in this genome]
  De novo purine biosynthesis, PRPP + glutamine => IMP (M00048)
  Adenine ribonucleotide biosynthesis, IMP => ADP,ATP (M00049)
  Guanine ribonucleotide biosynthesis, IMP => GDP,GTP (M00050)
  Deoxyribonucleotide biosynthesis, ADP/GDP/CDP/UDP => dATP/dGTP/dCTP/dUTP (M00053)
  PRPP biosynthesis, ribose-5P => PRPP (M00005)
